EMBL GEMs Nitratifractor salsuginis DSM 16511: Membrane Lipid Metabolism
Organism: Nitratifractor salsuginis DSM 16511
11 reactions and 6 genes.
The model file names no subsystems; reactions are grouped by the subsystem or pathway that their identifiers have in BiGG, VMH, KEGG or MetaCyc, so a group may be only a fragment of its pathway.

1. Acetyl-CoA C-acetyltransferase, EC 2.3.1.9
   2 Acetyl-CoA <=> Acetoacetyl-CoA + CoA  (cytosol)

2. 3-hydroxyacyl-CoA dehydrogenase (acetoacetyl-CoA), EC 1.1.1.35
   Acetoacetyl-CoA + H+ + NADH <=> (S)-3-Hydroxybutanoyl-CoA + NAD+  (cytosol)

3. 3-hydroxyacyl-CoA dehydratase (3-hydroxybutanoyl-CoA), EC 4.2.1.55
   (S)-3-Hydroxybutanoyl-CoA <=> Crotonoyl-CoA + H2O  (cytosol)

4. Acetyl-CoA carboxylase, EC 6.4.1.2
   Acetyl-CoA + ATP + Bicarbonate => ADP + H+ + Malonyl-CoA + Phosphate  (cytosol)

5. Malonyl-CoA-ACP transacylase, EC 2.3.1.86
   Acyl carrier protein + Malonyl-CoA <=> CoA + Malonyl-[acyl-carrier protein]  (cytosol)
   Genes: WP_013553753.1

6. Fatty acid biosynthesis (n-C14:0)
   Acetoacetyl-ACP + 17 H+ + 5 Malonyl-[acyl-carrier protein] + 12 NADPH => 5 Acyl carrier protein + 5 CO2 + 6 H2O + Myristoyl-ACP (n-C14:0ACP) + 12 NADP+  (cytosol)
   Genes: WP_013553455.1 and WP_013553490.1 and WP_013554079.1 and WP_013554161.1

7. Acetyl-CoA ACP transacylase, EC 2.3.1.86
   Acyl carrier protein + Acetyl-CoA <=> Acetyl-ACP + CoA  (cytosol)
   Genes: WP_013553272.1

8. Beta-ketoacyl-ACP synthase, EC 2.3.1.86
   Acetyl-ACP + H+ + Malonyl-[acyl-carrier protein] => Acyl carrier protein + Acetoacetyl-ACP + CO2  (cytosol)
   Genes: WP_013553490.1

9. Fatty acid biosynthesis (n-C16:0)
   Acetoacetyl-ACP + 20 H+ + 6 Malonyl-[acyl-carrier protein] + 14 NADPH => 6 Acyl carrier protein + 6 CO2 + 7 H2O + 14 NADP+ + Palmitoyl-ACP (n-C16:0ACP)  (cytosol)
   Genes: WP_013553455.1 and WP_013553490.1 and WP_013554079.1 and WP_013554161.1

10. Fatty acid biosynthesis (n-C18:1)
   Acetoacetyl-ACP + 22 H+ + 7 Malonyl-[acyl-carrier protein] + 15 NADPH => 7 Acyl carrier protein + 7 CO2 + 8 H2O + 15 NADP+ + Cis-octadec-11-enoyl-[acyl-carrier protein] (n-C18:1)  (cytosol)
   Genes: WP_013553455.1 and WP_013553490.1 and WP_013554079.1 and WP_013554161.1

11. Beta-ketoacyl-ACP synthase (2), EC 2.3.1.180
   Acetyl-CoA + H+ + Malonyl-[acyl-carrier protein] => Acetoacetyl-ACP + CO2 + CoA  (cytosol)
   Genes: WP_013553272.1